Organism: Zea mays CML333
Source: MaizeGDB_E2P2_CML333 E2P2 pathway table (computationally predicted pathway/genome database)

Reaction steps:
1. D-serine => 2-aminoprop-2-enoate + H2O
   no enzyme is linked to this step in the database
2. 2-aminoprop-2-enoate => 2-iminopropanoate (spontaneous)
3. 2-iminopropanoate + H2O => pyruvate + ammonium (EC 3.5.99.10; spontaneous)
   enzyme: 2-iminobutanoate/2-iminopropanoate deaminase, encoded by Zm00026ab326540

Genes (1): Zm00026ab326540

The pathway described above is: D-serine degradation

Identifier: PWY0-1535
Pathway class: D-Amino Acid Degradation
Part of: D-serine metabolism
Linked pathways: D-serine -> serine racemization
Evidence in the reference record: experimental
